MapMan bin: Chromatin organisation > post-translational histone modification > PRC1 bifunctional histone ubiquitination and methylation reader complex > associated factors > methylation reader (Alfin)
Species: Setaria viridis
Database: MapMan bin assignment (PLAZA 5.0)
Identifier: 12.3.6.2.2
Parent bin: Chromatin organisation > post-translational histone modification > PRC1 bifunctional histone ubiquitination and methylation reader complex > associated factors

Genes assigned to this bin (13):
- LOC117866684 (PHD finger protein ALFIN-LIKE 8)
- LOC117865788 (PHD finger protein ALFIN-LIKE 4)
- LOC117857033 (PHD finger protein ALFIN-LIKE 6)
- LOC117849156 (PHD finger protein ALFIN-LIKE 3)
- LOC117863517 (PHD finger protein ALFIN-LIKE 1)
- LOC117847657 (PHD finger protein ALFIN-LIKE 8)
- LOC117847702 (PHD finger protein ALFIN-LIKE 2)
- LOC117842665 (PHD finger protein ALFIN-LIKE 9)
- LOC117850164 (PHD finger protein ALFIN-LIKE 5)
- LOC117859047 (PHD finger protein ALFIN-LIKE 1)
- LOC117836365 (PHD finger protein ALFIN-LIKE 3)
- LOC117857881 (PHD finger protein ALFIN-LIKE 7)
- LOC117845718 (PHD finger protein ALFIN-LIKE 2)
